Pentose phosphate pathway in Thermosinus thermophiluss DSM 23256

Class: Carbohydrate degradation. Proteins placed by automatic annotation (unreviewed entries).

Sub-pathway: D-glyceraldehyde 3-phosphate and beta-D-fructose 6-phosphate from D-ribose 5-phosphate and D-xylulose 5-phosphate (non-oxidative stage)
Step 2 of 3: transaldolase (EC 2.2.1.2). Genes: tal (SAMN05660235_00659, A0A1G7IUL4)
  D-sedoheptulose 7-phosphate + D-glyceraldehyde 3-phosphate = D-erythrose 4-phosphate + beta-D-fructose 6-phosphate [RHEA:17053]

Sub-pathway: D-ribulose 5-phosphate from D-glucose 6-phosphate (oxidative stage)
Step 3 of 3: phosphogluconate dehydrogenase (NADP(+)-dependent, decarboxylating) (EC 1.1.1.44). Genes: SAMN05660235_00176 (A0A1G7HQ83)
  6-phospho-D-gluconate + NADP(+) = D-ribulose 5-phosphate + CO2 + NADPH [RHEA:10116]
